5-phospho-alpha-D-ribose 1-diphosphate biosynthesis in Sulfobacillus acidophilus DSM 10332

Class: Metabolic intermediate biosynthesis. Proteins placed by automatic annotation (unreviewed entries).

Sub-pathway: 5-phospho-alpha-D-ribose 1-diphosphate from D-ribose 5-phosphate (route I)
Step 1 of 1: ribose-phosphate diphosphokinase (EC 2.7.6.1). Genes: prs (Sulac_0174, G8TWA3)
  D-ribose 5-phosphate + ATP = 5-phospho-alpha-D-ribose 1-diphosphate + AMP + H(+) [RHEA:15609]

Not placed at a step:
Member: phosphopentomutase (EC 5.4.2.7). Genes: deoB (Sulac_2499, G8TW34)
  alpha-D-ribose 1-phosphate = D-ribose 5-phosphate [RHEA:18793]
  2-deoxy-alpha-D-ribose 1-phosphate = 2-deoxy-D-ribose 5-phosphate [RHEA:27658]
